# Phenylalanine metabolism - Microterricola viridarii
KEGG pathway mvd00360
Organism: Microterricola viridarii (Prokaryotes > Bacteria > Actinomycetota > Microterricola)
Derived from the reference map by orthology, which does not show that the pathway is active here.
Class: Metabolism > Amino acid metabolism

## Phenylacetate degradation, phenylaxetate => acetyl-CoA/succinyl-CoA (module M00878, partly present)
(1) Phenylacetic acid => Phenylacetyl-CoA. ATP + Phenylacetic acid + CoA <=> AMP + Diphosphate + Phenylacetyl-CoA (R02539, EC 6.2.1.30). Catalysed by phenylacetate-CoA ligase: AWU67_02630.
(2) Phenylacetyl-CoA => 2-(1,2-Epoxy-1,2-dihydrophenyl)acetyl-CoA. Phenylacetyl-CoA + Oxygen + NADPH + H+ <=> 2-(1,2-Epoxy-1,2-dihydrophenyl)acetyl-CoA + H2O + NADP+ (R09838, EC 1.14.13.149). Catalysed by ring-1,2-phenylacetyl-CoA epoxidase subunit PaaA: AWU67_02590; ring-1,2-phenylacetyl-CoA epoxidase subunit PaaB: AWU67_02585; ring-1,2-phenylacetyl-CoA epoxidase subunit PaaC: AWU67_02580; ring-1,2-phenylacetyl-CoA epoxidase subunit PaaD: AWU67_02575; ring-1,2-phenylacetyl-CoA epoxidase subunit PaaE: AWU67_02570.
(3) 2-(1,2-Epoxy-1,2-dihydrophenyl)acetyl-CoA <=> 2-Oxepin-2(3H)-ylideneacetyl-CoA (R09837, EC 5.3.3.18). Catalysed by 2-(1,2-epoxy-1,2-dihydrophenyl)acetyl-CoA isomerase: AWU67_16095.
(4) 2-Oxepin-2(3H)-ylideneacetyl-CoA => 3-Oxo-5,6-dehydrosuberyl-CoA semialdehyde. 2-Oxepin-2(3H)-ylideneacetyl-CoA + H2O <=> 3-Oxo-5,6-dehydrosuberyl-CoA semialdehyde (R09836, EC 3.3.2.12). Catalysed by oxepin-CoA hydrolase / 3-oxo-5,6-dehydrosuberyl-CoA semialdehyde dehydrogenase: AWU67_02605.
(5) 3-Oxo-5,6-dehydrosuberyl-CoA semialdehyde => 3-Oxo-5,6-dehydrosuberyl-CoA. 3-Oxo-5,6-dehydrosuberyl-CoA semialdehyde + NADP+ + H2O <=> 3-Oxo-5,6-dehydrosuberyl-CoA + NADPH + H+ (R09820, EC 1.2.1.91). Catalysed by oxepin-CoA hydrolase / 3-oxo-5,6-dehydrosuberyl-CoA semialdehyde dehydrogenase: AWU67_02605.
(6) 3-Oxo-5,6-dehydrosuberyl-CoA => 5-Carboxy-2-pentenoyl-CoA. 3-Oxo-5,6-dehydrosuberyl-CoA + CoA <=> 5-Carboxy-2-pentenoyl-CoA + Acetyl-CoA (R09839, EC 2.3.1.223). Catalysed by 2-(1,2-epoxy-1,2-dihydrophenyl)acetyl-CoA isomerase: AWU67_16095.
(7) 5-Carboxy-2-pentenoyl-CoA => (3S)-3-Hydroxyadipyl-CoA. 5-Carboxy-2-pentenoyl-CoA + H2O <=> (3S)-3-Hydroxyadipyl-CoA (R06942, EC 4.2.1.17). Catalysed by enoyl-CoA hydratase: AWU67_13695.
(8) (3S)-3-Hydroxyadipyl-CoA => 3-Oxoadipyl-CoA. (3S)-3-Hydroxyadipyl-CoA + NAD+ <=> 3-Oxoadipyl-CoA + NADH + H+ (R06941, EC 1.1.1.157). Catalysed by 3-hydroxybutyryl-CoA dehydrogenase: AWU67_02610, AWU67_10185.
(9) 3-Oxoadipyl-CoA => Succinyl-CoA. Reaction R00829. No gene is listed for this step.

## Further reactions
  trans-Cinnamate => cis-3-(3-Carboxyethenyl)-3,5-cyclohexadiene-1,2-diol. trans-Cinnamate + Oxygen + NADH + H+ <=> cis-3-(3-Carboxyethenyl)-3,5-cyclohexadiene-1,2-diol + NAD+ (R06783, EC 1.14.12.19). Catalysed by 3-phenylpropionate/trans-cinnamate dioxygenase ferredoxin reductase component: AWU67_10880, AWU67_11495; 3-phenylpropionate/trans-cinnamate dioxygenase ferredoxin component: AWU67_05565.
  2-Hydroxy-2,4-pentadienoate => 4-Hydroxy-2-oxopentanoate. 2-Hydroxy-2,4-pentadienoate + H2O <=> 4-Hydroxy-2-oxopentanoate (R02601, EC 4.2.1.80). Catalysed by 2-keto-4-pentenoate hydratase: AWU67_16675.
  4-Hydroxy-2-oxopentanoate => Acetaldehyde. Acetaldehyde + Pyruvate <=> 4-Hydroxy-2-oxopentanoate (R00750, EC 4.1.3.39). Catalysed by 4-hydroxy 2-oxovalerate aldolase: AWU67_16685.
  Acetaldehyde <=> Acetyl-CoA. Acetaldehyde + CoA + NAD+ <=> Acetyl-CoA + NADH + H+ (R00228, EC 1.2.1.10). Catalysed by acetaldehyde dehydrogenase: AWU67_16680.
  Phenylpropanoate => cis-3-(Carboxy-ethyl)-3,5-cyclo-hexadiene-1,2-diol. Phenylpropanoate + Oxygen + NADH + H+ <=> cis-3-(Carboxy-ethyl)-3,5-cyclo-hexadiene-1,2-diol + NAD+ (R06782, EC 1.14.12.19). Catalysed by 3-phenylpropionate/trans-cinnamate dioxygenase ferredoxin reductase component: AWU67_10880, AWU67_11495; 3-phenylpropionate/trans-cinnamate dioxygenase ferredoxin component: AWU67_05565.
  Phenylacetyl-CoA => Phenylacetic acid. Phenylacetyl-CoA + H2O <=> Phenylacetic acid + CoA (R09840, EC 3.1.2.-). Catalysed by acyl-CoA thioesterase: AWU67_02625.
  Phenylpyruvate <=> L-Phenylalanine. L-Phenylalanine + 2-Oxoglutarate <=> Phenylpyruvate + L-Glutamate (R00694, EC 2.6.1.1, 2.6.1.9). Catalysed by aspartate aminotransferase: AWU67_13010; histidinol-phosphate aminotransferase: AWU67_08780, AWU67_14300, AWU67_15805.
  D-Phenylalanine => Phenylpyruvate. D-Phenylalanine + H2O + Quinone <=> Phenylpyruvate + Ammonia + Hydroquinone (R01374, EC 1.4.5.1). Catalysed by D-amino-acid dehydrogenase: AWU67_15430.
  2-Phenylacetamide => Phenylacetic acid. 2-Phenylacetamide + H2O <=> Phenylacetic acid + Ammonia (R02540, EC 3.5.1.4). Catalysed by amidase: AWU67_02440, AWU67_14385.
  Phenethylamine <=> Phenylacetaldehyde. Phenethylamine + Oxygen + H2O <=> Phenylacetaldehyde + Ammonia + Hydrogen peroxide (R02613, EC 1.4.3.21). Catalysed by primary-amine oxidase: AWU67_11270.
